MapMan bin: Amino acid metabolism > aspartate group amino acid biosynthesis > aspartate-derived amino acids
Species: Zea mays
Database: MapMan bin assignment (MapMan store resource 537)
Identifier: 4.2.2
Parent bin: Amino acid metabolism > aspartate group amino acid biosynthesis
Child terms with annotated genes: Amino acid metabolism > aspartate group amino acid biosynthesis > aspartate-derived amino acids > aspartate kinase (4); Amino acid metabolism > aspartate group amino acid biosynthesis > aspartate-derived amino acids > aspartate-semialdehyde dehydrogenase (1); Amino acid metabolism > aspartate group amino acid biosynthesis > aspartate-derived amino acids > lysine (11); Amino acid metabolism > aspartate group amino acid biosynthesis > aspartate-derived amino acids > bifunctional homoserine dehydrogenase and aspartate kinase (3); Amino acid metabolism > aspartate group amino acid biosynthesis > aspartate-derived amino acids > homoserine kinase (1); Amino acid metabolism > aspartate group amino acid biosynthesis > aspartate-derived amino acids > methionine (31); Amino acid metabolism > aspartate group amino acid biosynthesis > aspartate-derived amino acids > threonine (5); Amino acid metabolism > aspartate group amino acid biosynthesis > aspartate-derived amino acids > isoleucine (18)

Amino acid metabolism > aspartate group amino acid biosynthesis > aspartate-derived amino acids > aspartate kinase (4):
LOC100279553, LOC100136881, LOC103644325, LOC109940202

Amino acid metabolism > aspartate group amino acid biosynthesis > aspartate-derived amino acids > aspartate-semialdehyde dehydrogenase (1):
- LOC100191334 (aspartate-semialdehyde dehydrogenase)

Amino acid metabolism > aspartate group amino acid biosynthesis > aspartate-derived amino acids > lysine (11):
LOC100191234, LOC100194039, LOC100217223, LOC100272879, LOC100273126, LOC100273435, LOC100282239, LOC100283445, LOC111590164, LOC542379, Zm00001d034921

Amino acid metabolism > aspartate group amino acid biosynthesis > aspartate-derived amino acids > bifunctional homoserine dehydrogenase and aspartate kinase (3):
LOC542708, AKHSDH1, LOC100280067

Amino acid metabolism > aspartate group amino acid biosynthesis > aspartate-derived amino acids > homoserine kinase (1):
LOC100216919

Amino acid metabolism > aspartate group amino acid biosynthesis > aspartate-derived amino acids > methionine (31):
- HMT-3 (Homocysteine S-methyltransferase 3)
- IDI2 (Methylthioribose-1-phosphate isomerase)
- LOC100191523 (uncharacterized LOC100191523)
- LOC100193148 (uncharacterized LOC100193148)
- LOC100194257 (uncharacterized LOC100194257)
- LOC100216585 (uncharacterized LOC100216585)
- LOC100281708 (Cystathionine beta-lyase chloroplastic)
- LOC100282341 (Probable bifunctional methylthioribulose-1-phosphate dehydratase/enolase-phosphatase E1)
- LOC100283015 (uncharacterized LOC100283015)
- LOC100285340 (1,2-dihydroxy-3-keto-5-methylthiopentene dioxygenase 4)
- LOC100286153 (uncharacterized LOC100286153)
- LOC100286299 (MTA/SAH nucleosidase)
- LOC103628375 (1,2-dihydroxy-3-keto-5-methylthiopentene dioxygenase 4)
- LOC103642691 (1,2-dihydroxy-3-keto-5-methylthiopentene dioxygenase 4)
- LOC103643555 (1,2-dihydroxy-3-keto-5-methylthiopentene dioxygenase 4)
- LOC103645417 (probable cystathionine gamma-synthase 2)
- LOC103652087 (1,2-dihydroxy-3-keto-5-methylthiopentene dioxygenase 4)
- LOC541650 (cystathionine gamma-synthase 1)
- LOC541714 (5-methyltetrahydropteroyltriglutamate--homocysteine methyltransferase 1)
- LOC541873 (homocysteine S-methyltransferase 1)
- LOC541874 (homocysteine S-methyltransferase-2)
- LOC541876 (homocysteine S-methyltransferase 4)
- LOC541942 (uncharacterized LOC541942)
- MMT1 (Methionine S-methyltransferase)
- Zm00001d001836
- Zm00001d004756
- Zm00001d013671
- Zm00001d019074
- Zm00001d020581
- Zm00001d033030
- Zm00001d049837

Amino acid metabolism > aspartate group amino acid biosynthesis > aspartate-derived amino acids > threonine (5):
- LOC100272752 (uncharacterized LOC100272752)
- LOC100283397 (threonine synthase)
- LOC103630689 (threonine synthase, chloroplastic-like)
- Zm00001d017430
- Zm00001d029812

Amino acid metabolism > aspartate group amino acid biosynthesis > aspartate-derived amino acids > isoleucine (18):
- LOC100285862 (O-succinylhomoserine sulfhydrylase)
- LOC100191754 (uncharacterized LOC100191754)
- Zm00001d043628
- LOC100384514 (Dihydroxy-acid dehydratase chloroplastic)
- LOC100284799 (acetolactate synthase/ amino acid binding protein)
- LOC103628064 (methionine gamma-lyase)
- LOC100285396 (acetolactate synthase 1)
- LOC100274341 (Acetolactate synthase 2, chloroplastic)
- LOC103652503 (ketol-acid reductoisomerase, chloroplastic-like)
- LOC100279727 (uncharacterized LOC100279727)
- Zm00001d045803
- LOC100273379 (reactive Intermediate Deaminase A, chloroplastic)
- LOC100281255 (branched-chain-amino-acid aminotransferase)
- LOC100273676 (Dihydroxy-acid dehydratase chloroplastic)
- LOC100283367 (branched-chain-amino-acid aminotransferase)
- LOC100381801 (Acetolactate synthase small subunit 1 chloroplastic)
- LOC100193695 (ketol-acid reductoisomerase)
- LOC100192912 (uncharacterized LOC100192912)
